A KEGG organism pathway
Organism: Kaistella daneshvariae (Prokaryotes > Bacteria > Bacteroidota > Kaistella)
Projected from a reference pathway through KEGG orthologs, so not all of it need apply to this organism.
Only part of this genome's gene assignments is listed here.

Reactions
* 3-[(3aS,4S,5R,7aS)-5-Hydroxy-7a-methyl-1-oxooctahydro-1H-inden-4-yl]-3-oxopropanoyl-CoA => Acetyl-CoA + (3aS,4S,5R,7aS)-5-Hydroxy-7a-methyl-1-oxooctahydro-1H-indene-4-carboxyl-CoA. 3-[(3aS,4S,5R,7aS)-5-Hydroxy-7a-methyl-1-oxooctahydro-1H-inden-4-yl]-3-oxopropanoyl-CoA + CoA <=> (3aS,4S,5R,7aS)-5-Hydroxy-7a-methyl-1-oxooctahydro-1H-indene-4-carboxyl-CoA + Acetyl-CoA (R13479, EC 2.3.1.16). Catalysed by acetyl-CoA acyltransferase: EIB71_11255.
* 9-Carboxy-6-methyl-3,7-dioxononanoyl-CoA => Acetyl-CoA + 7-Carboxy-4-methyl-5-oxoheptanoyl-CoA. 9-Carboxy-6-methyl-3,7-dioxononanoyl-CoA + CoA <=> 7-Carboxy-4-methyl-5-oxoheptanoyl-CoA + Acetyl-CoA (R13483, EC 2.3.1.16). Catalysed by acetyl-CoA acyltransferase: EIB71_11255.
* 3,24-Dioxocholest-4-en-26-oyl-CoA => Propanoyl-CoA + 3-Oxochol-4-en-24-oyl-CoA. 3,24-Dioxocholest-4-en-26-oyl-CoA + CoA <=> 3-Oxochol-4-en-24-oyl-CoA + Propanoyl-CoA (R13467, EC 2.3.1.16). Catalysed by acetyl-CoA acyltransferase: EIB71_11255.
* 3,22-Dioxochol-4-en-24-oyl-CoA => Acetyl-CoA + 3-Oxopregnene-20-carboxyl-CoA. 3,22-Dioxochol-4-en-24-oyl-CoA + CoA <=> 3-Oxopregnene-20-carboxyl-CoA + Acetyl-CoA (R13471, EC 2.3.1.16). Catalysed by acetyl-CoA acyltransferase: EIB71_11255.

Name of this pathway: Steroid degradation - Kaistella daneshvariae
KEGG pathway kda00984
Class: Metabolism > Xenobiotics biodegradation and metabolism
